Organism: Trifolium pratense
Source: MapMan bin assignment (PLAZA 5.0)

Genes assigned to this bin (2):
- TPR.G20658
- TPR.G20659

MapMan bin: Lipid metabolism > fatty acid biosynthesis > acetyl-CoA generation > plastidial acetyl-CoA synthetase
Identifier: 5.1.2.3
Parent bin: Lipid metabolism > fatty acid biosynthesis > acetyl-CoA generation
